RNA biosynthesis > RNA polymerase III-dependent transcription > TFIIIc transcription factor complex > promotor-binding component TFC3
Salvia bowleyana, MapMan bin assignment (PLAZA 5.0)

Identifier: 15.4.4.3
Parent bin: RNA biosynthesis > RNA polymerase III-dependent transcription > TFIIIc transcription factor complex

Genes assigned to this bin (1):
- SalBow6G7155
